Organism: Phytohabitans flavus. Proteins placed by automatic annotation (unreviewed entries).

Other members. Genes: abnA (Pflav_024150, A0A6F8XQ99)

Pathway: L-arabinan degradation (glycan metabolism) in Phytohabitans flavus.
